Lipoprotein biosynthesis (diacylglyceryl transfer) in Marinobacterium lacunae

Class: Protein modification. Proteins placed by automatic annotation (unreviewed entries).

Member: phosphatidylglycerol--prolipoprotein diacylglyceryl transferase (EC 2.5.1.145). Genes: lgt (ADIMK_2223, A0A081FY39)
  L-cysteinyl-[prolipoprotein] + a 1,2-diacyl-sn-glycero-3-phospho-(1'-sn-glycerol) = an S-1,2-diacyl-sn-glyceryl-L-cysteinyl-[prolipoprotein] + sn-glycerol 1-phosphate + H(+) [RHEA:56712]
